EMBL GEMs Spirosoma rigui KCTC 12531: NAD Metabolism
Organism: Spirosoma rigui KCTC 12531
3 reactions and 4 genes.
The model file names no subsystems; reactions are grouped by the subsystem or pathway that their identifiers have in BiGG, VMH, KEGG or MetaCyc, so a group may be only a fragment of its pathway.

- H2O + NMN -> Phosphate + N Ribosylnicotinamide C11H15N2O5 in the cytosol. Nicotinamide ribonucleotide phosphohydrolase (EC 3.1.3.5), encoded by B5M14_RS09935 or B5M14_RS09940 or surE or B5M14_RS00960.
- ATP + Nicotinate D-ribonucleoside -> ADP + H+ + Nicotinate D-ribonucleotide in the cytosol. Nicotinate D-ribonucleotide synthase (ATP) (EC 2.7.1.173), encoded by B5M14_RS09935 or B5M14_RS09940 or B5M14_RS00960.
- H2O + Nicotinate D-ribonucleotide -> Phosphate + Nicotinate D-ribonucleoside in the cytosol. 5'-nucleotidase (EC 3.1.3.5), encoded by surE.